Organism: Maritalea myrionectae. Proteins placed by automatic annotation (unreviewed entries).

Member: aldose 1-epimerase (EC 5.1.3.3). Genes: MXMO3_02357 (A0A2R4MFU1)
  alpha-D-glucose = beta-D-glucose [RHEA:10264]

Pathway: hexose metabolism (carbohydrate metabolism) in Maritalea myrionectae.
